Oxidative phosphorylation - Borrelia tanukii
KEGG pathway batn00190
Organism: Borrelia tanukii (Prokaryotes > Bacteria > Spirochaetota > Borreliella)
Genes are placed on KEGG's reference pathway by orthology. The organism may not use every step.
Only part of this genome's gene assignments is listed here.
Class: Metabolism > Energy metabolism

## Genes
- QIA26_00965: V-type ATP synthase subunit D [K02120]
- QIA26_00985: V-type ATP synthase subunit E [K02121]
